Organism: Ictalurus furcatus. Proteins placed by automatic annotation (unreviewed entries).

Sub-pathway: AMP from adenosine
Step 1 of 1: adenosine kinase (EC 2.7.1.20). Genes: ADK (E3TCE3)
  adenosine + ATP = AMP + ADP + H(+) [RHEA:20824]

Pathway: AMP biosynthesis via salvage pathway (purine metabolism) in Ictalurus furcatus.
